Phospholipid metabolism in Klebsiella michiganensis KCTC 1686

Class: Lipid metabolism. Proteins placed by automatic annotation (unreviewed entries).

Member: acyl phosphate:glycerol-3-phosphate acyltransferase (EC 2.3.1.275). Genes: plsY (KOX_03075, A0A0H3GYL4)
  an acyl phosphate + sn-glycerol 3-phosphate = a 1-acyl-sn-glycero-3-phosphate + phosphate [RHEA:34075]
Member: phosphate acyltransferase (EC 2.3.1.274). Genes: plsX (KOX_17275, A0A0H3HCD9)
  a fatty acyl-[ACP] + phosphate = an acyl phosphate + holo-[ACP] [RHEA:42292]
